A KEGG organism pathway
Organism: Gordonia hongkongensis (Prokaryotes > Bacteria > Actinomycetota > Gordonia)
The steps and any description are KEGG's general ones. This genome's genes are matched to them by orthology.

Genes:
* MVF96_09490: 16S ribosomal RNA [K01977]
* MVF96_14090: 16S ribosomal RNA [K01977]
* MVF96_17290: 16S ribosomal RNA [K01977]
* MVF96_09495: 23S ribosomal RNA [K01980]
* MVF96_14085: 23S ribosomal RNA [K01980]
* MVF96_17285: 23S ribosomal RNA [K01980]
* rrf (MVF96_09500): 5S ribosomal RNA [K01985]
* rrf (MVF96_14080): 5S ribosomal RNA [K01985]
* rrf (MVF96_17280): 5S ribosomal RNA [K01985]
* rpsA (MVF96_14300): 30S ribosomal protein S1 [K02945]
* rpsB (MVF96_10325): 30S ribosomal protein S2 [K02967]
* rpsC (MVF96_18365): 30S ribosomal protein S3 [K02982]
* rpsD (MVF96_17875): 30S ribosomal protein S4 [K02986]
* rpsE (MVF96_17995): 30S ribosomal protein S5 [K02988]
* rpsF (MVF96_23060): 30S ribosomal protein S6 [K02990]
* rpsG (MVF96_18620): 30S ribosomal protein S7 [K02992]
* rpsH (MVF96_18010): 30S ribosomal protein S8 [K02994]
* rpsI (MVF96_08215): 30S ribosomal protein S9 [K02996]
* rpsJ (MVF96_18400): 30S ribosomal protein S10 [K02946]
* rpsK (MVF96_17880): 30S ribosomal protein S11 [K02948]
* rpsL (MVF96_18625): 30S ribosomal protein S12 [K02950]
* rpsM (MVF96_17885): 30S ribosomal protein S13 [K02952]
* rpsN (MVF96_00100): 30S ribosomal protein S14 [K02954]
* MVF96_18165: type Z 30S ribosomal protein S14 [K02954]
* rpsO (MVF96_10590): 30S ribosomal protein S15 [K02956]
* rpsP (MVF96_10220): 30S ribosomal protein S16 [K02959]
* rpsQ (MVF96_18350): 30S ribosomal protein S17 [K02961]
* rpsR (MVF96_00105): 30S ribosomal protein S18 [K02963]
* rpsR (MVF96_23050): 30S ribosomal protein S18 [K02963]
* rpsS (MVF96_18375): 30S ribosomal protein S19 [K02965]
* rpsT (MVF96_15865): 30S ribosomal protein S20 [K02968]
* rplA (MVF96_05335): 50S ribosomal protein L1 [K02863]
* rplB (MVF96_18380): 50S ribosomal protein L2 [K02886]
* rplC (MVF96_18395): 50S ribosomal protein L3 [K02906]
* rplD (MVF96_18390): 50S ribosomal protein L4 [K02926]
* rplE (MVF96_18170): 50S ribosomal protein L5 [K02931]
* rplF (MVF96_18005): 50S ribosomal protein L6 [K02933]
* rplI (MVF96_23045): 50S ribosomal protein L9 [K02939]
* rplJ (MVF96_05425): 50S ribosomal protein L10 [K02864]
* rplK (MVF96_05330): 50S ribosomal protein L11 [K02867]
* rplL (MVF96_05430): 50S ribosomal protein L7/L12 [K02935]
* rplM (MVF96_08210): 50S ribosomal protein L13 [K02871]
* rplN (MVF96_18180): 50S ribosomal protein L14 [K02874]
* rplO (MVF96_17985): 50S ribosomal protein L15 [K02876]
* rplP (MVF96_18360): 50S ribosomal protein L16 [K02878]
* rplQ (MVF96_17865): 50S ribosomal protein L17 [K02879]
* rplR (MVF96_18000): 50S ribosomal protein L18 [K02881]
* rplS (MVF96_10255): 50S ribosomal protein L19 [K02884]
* rplT (MVF96_14175): 50S ribosomal protein L20 [K02887]
* rplU (MVF96_10105): 50S ribosomal protein L21 [K02888]
* rplV (MVF96_18370): 50S ribosomal protein L22 [K02890]
* rplW (MVF96_18385): 50S ribosomal protein L23 [K02892]
* rplX (MVF96_18175): 50S ribosomal protein L24 [K02895]
* MVF96_07480: 50S ribosomal protein L25/general stress protein Ctc [K02897]
* rpmA (MVF96_10110): 50S ribosomal protein L27 [K02899]
* rpmB (MVF96_00090): 50S ribosomal protein L28 [K02902]
* rpmB (MVF96_15970): 50S ribosomal protein L28 [K02902]
* rpmC (MVF96_18355): 50S ribosomal protein L29 [K02904]
* rpmD (MVF96_17990): 50S ribosomal protein L30 [K02907]
* MVF96_00080: type
* rpmE (MVF96_09365): 50S ribosomal protein L31 [K02909]
* rpmF (MVF96_06895): 50S ribosomal protein L32 [K02911]
* rpmG (MVF96_00095): 50S ribosomal protein L33 [K02913]
* rpmG (MVF96_05305): 50S ribosomal protein L33 [K02913]
* rpmH (MVF96_23835): 50S ribosomal protein L34 [K02914]
* rpmI (MVF96_14180): 50S ribosomal protein L35 [K02916]
* ykgO (MVF96_04380): type [K02919]
* rpmJ (MVF96_17890): 50S ribosomal protein L36 [K02919]

Name of this pathway: Ribosome - Gordonia hongkongensis
KEGG pathway ghn03010
Class: Genetic Information Processing > Translation
